A KEGG organism pathway
Organism: Photobacterium gaetbulicola (Prokaryotes > Bacteria > other Gammaproteobacteria > Photobacterium)
The steps and any description are KEGG's general ones. This genome's genes are matched to them by orthology.

Reaction sequence 1
1. beta-D-Glucose 6-phosphate => D-Glucono-1,5-lactone 6-phosphate. beta-D-Glucose 6-phosphate + NADP+ <=> D-Glucono-1,5-lactone 6-phosphate + NADPH + H+ (R02736, EC 1.1.1.363, 1.1.1.49). Catalysed by glucose-6-phosphate 1-dehydrogenase: H744_2c1672. Alternatively: beta-D-Glucose 6-phosphate + NAD+ <=> D-Glucono-1,5-lactone 6-phosphate + NADH + H+ (R10907, EC 1.1.1.363). Catalysed by glucose-6-phosphate 1-dehydrogenase: H744_2c1672.
2. D-Glucono-1,5-lactone 6-phosphate => 6-Phospho-D-gluconate. D-Glucono-1,5-lactone 6-phosphate + H2O <=> 6-Phospho-D-gluconate (R02035, EC 3.1.1.31). Catalysed by 6-phosphogluconolactonase: H744_2c1673; 6-phosphogluconolactonase: H744_1c0714.
3. 6-Phospho-D-gluconate => D-Ribulose 5-phosphate. 6-Phospho-D-gluconate + NADP+ <=> D-Ribulose 5-phosphate + CO2 + NADPH + H+ (R01528, EC 1.1.1.44). Catalysed by 6-phosphogluconate dehydrogenase: H744_2c1674. Alternatively: 6-Phospho-D-gluconate + NAD+ <=> D-Ribulose 5-phosphate + CO2 + NADH + H+ (R10221, EC 1.1.1.343). Catalysed by 6-phosphogluconate dehydrogenase: H744_2c1674.

Reaction sequence 2
1. beta-D-Glucose 6-phosphate => D-Glucono-1,5-lactone 6-phosphate. Reaction R02736 (H744_2c1672), as in step 1 of reaction sequence 1.
2. D-Glucono-1,5-lactone 6-phosphate => 6-Phospho-D-gluconate. Reaction R02035 (H744_2c1673, H744_1c0714), as in step 2 of reaction sequence 1.
3. 6-Phospho-D-gluconate => 2-Dehydro-3-deoxy-6-phospho-D-gluconate. 6-Phospho-D-gluconate <=> 2-Dehydro-3-deoxy-6-phospho-D-gluconate + H2O (R02036, EC 4.2.1.12). Catalysed by phosphogluconate dehydratase: H744_1c1557.
4. 2-Dehydro-3-deoxy-6-phospho-D-gluconate <=> D-Glyceraldehyde 3-phosphate + Pyruvate (R05605, EC 4.1.2.14). Catalysed by 2-dehydro-3-deoxyphosphogluconate aldolase / (4S)-4-hydroxy-2-oxoglutarate aldolase: H744_1c1133, H744_1c1555, H744_1c1633, H744_1c1649, H744_2c2440.

Reaction sequence 3 (genes listed for only part of it)
1. D-Fructose 6-phosphate + D-Glyceraldehyde 3-phosphate <=> D-Erythrose 4-phosphate + D-Xylulose 5-phosphate (R01067, EC 2.2.1.1). Catalysed by transketolase: H744_1c0088, H744_2c0783.
2. D-Erythrose 4-phosphate + D-Fructose 6-phosphate <=> Sedoheptulose 7-phosphate + D-Glyceraldehyde 3-phosphate. Reaction R08575. No gene is listed for this step.
3. Sedoheptulose 7-phosphate + D-Glyceraldehyde 3-phosphate <=> D-Ribose 5-phosphate + D-Xylulose 5-phosphate (R01641, EC 2.2.1.1). Catalysed by transketolase: H744_1c0088, H744_2c0783.
4. D-Xylulose 5-phosphate <=> D-Ribulose 5-phosphate. D-Ribulose 5-phosphate <=> D-Xylulose 5-phosphate (R01529, EC 5.1.3.1). Catalysed by ribulose-phosphate 3-epimerase: H744_2c0543.
5. D-Ribulose 5-phosphate <=> D-Ribose 5-phosphate. Reaction R01056. No gene is listed for this step.

Reaction sequence 4 (genes listed for only part of it)
1. beta-D-Glucose 6-phosphate => D-Glucono-1,5-lactone 6-phosphate. Reaction R02736 (H744_2c1672), as in step 1 of reaction sequence 1. Alternatively: Reaction R10907 (H744_2c1672), as in step 1 of reaction sequence 1.
2. D-Glucono-1,5-lactone 6-phosphate => 6-Phospho-D-gluconate. Reaction R02035 (H744_2c1673, H744_1c0714), as in step 2 of reaction sequence 1.
3. 6-Phospho-D-gluconate => D-Ribulose 5-phosphate. Reaction R01528 (H744_2c1674), as in step 3 of reaction sequence 1. Alternatively: Reaction R10221 (H744_2c1674), as in step 3 of reaction sequence 1.
4. D-Ribulose 5-phosphate <=> D-Xylulose 5-phosphate. Reaction R01529 (H744_2c0543), as in step 4 of reaction sequence 3.
5. From the product of step 3: D-Ribulose 5-phosphate <=> D-Ribose 5-phosphate. Reaction R01056. No gene is listed for this step.
6. D-Ribose 5-phosphate + D-Xylulose 5-phosphate <=> Sedoheptulose 7-phosphate + D-Glyceraldehyde 3-phosphate. Reaction R01641 (H744_1c0088, H744_2c0783), as in step 3 of reaction sequence 3.
7. Sedoheptulose 7-phosphate + D-Glyceraldehyde 3-phosphate <=> D-Erythrose 4-phosphate + D-Fructose 6-phosphate. Reaction R08575. No gene is listed for this step.
8. D-Erythrose 4-phosphate + D-Xylulose 5-phosphate <=> D-Fructose 6-phosphate + D-Glyceraldehyde 3-phosphate. Reaction R01067 (H744_1c0088, H744_2c0783), as in step 1 of reaction sequence 3.
9. D-Fructose 6-phosphate <=> alpha-D-Glucose 6-phosphate. alpha-D-Glucose 6-phosphate <=> D-Fructose 6-phosphate (R13199, EC 5.3.1.9). Catalysed by glucose-6-phosphate isomerase: H744_2c0030.
10. alpha-D-Glucose 6-phosphate <=> beta-D-Glucose 6-phosphate (R02739, EC 5.3.1.9). Catalysed by glucose-6-phosphate isomerase: H744_2c0030.

Reaction sequence 5 (genes listed for only part of it)
1. D-Ribulose 5-phosphate + Formaldehyde <=> D-arabino-Hex-3-ulose 6-phosphate. Reaction R05338. No gene is listed for this step.
2. D-arabino-Hex-3-ulose 6-phosphate <=> D-Fructose 6-phosphate. Reaction R05339. No gene is listed for this step.
3. D-Fructose 6-phosphate => D-Fructose 1,6-bisphosphate. ATP + D-Fructose 6-phosphate <=> ADP + D-Fructose 1,6-bisphosphate (R00756, EC 2.7.1.11). Catalysed by 6-phosphofructokinase 1: H744_2c0500.
4. D-Fructose 1,6-bisphosphate <=> D-Glyceraldehyde 3-phosphate. D-Fructose 1,6-bisphosphate <=> Glycerone phosphate + D-Glyceraldehyde 3-phosphate (R01068, EC 4.1.2.13). Catalysed by fructose-bisphosphate aldolase, class II: H744_1c0025, H744_1c0621, H744_2c0786.

Further reactions
D-Ribose 5-phosphate <=> 5-Phospho-alpha-D-ribose 1-diphosphate. ATP + D-Ribose 5-phosphate <=> AMP + 5-Phospho-alpha-D-ribose 1-diphosphate (R01049, EC 2.7.6.1). Catalysed by ribose-phosphate pyrophosphokinase: H744_1c0628, H744_2c1032.
2-Dehydro-3-deoxy-D-gluconate => 2-Dehydro-3-deoxy-6-phospho-D-gluconate. ATP + 2-Dehydro-3-deoxy-D-gluconate <=> ADP + 2-Dehydro-3-deoxy-6-phospho-D-gluconate (R01541, EC 2.7.1.45). Catalysed by 2-dehydro-3-deoxygluconokinase: H744_1c1132, H744_1c1632, H744_1c1648, H744_2c1794, H744_2c2441.
D-Fructose 1,6-bisphosphate => D-Fructose 6-phosphate. D-Fructose 1,6-bisphosphate + H2O <=> D-Fructose 6-phosphate + Orthophosphate (R00762, EC 3.1.3.11). Catalysed by fructose-1,6-bisphosphatase II: H744_2c0506; fructose-1,6-bisphosphatase I: H744_2c3392.
alpha-D-Glucose 6-phosphate <=> beta-D-Fructose 6-phosphate (R02740, EC 5.3.1.9). Catalysed by glucose-6-phosphate isomerase: H744_2c0030.
D-Gluconic acid => 6-Phospho-D-gluconate. ATP + D-Gluconic acid <=> ADP + 6-Phospho-D-gluconate (R01737, EC 2.7.1.12). Catalysed by gluconokinase: H744_1c1556.
D-Ribose <=> D-Ribose 5-phosphate. ATP + D-Ribose <=> ADP + D-Ribose 5-phosphate (R01051, EC 2.7.1.15). Catalysed by ribokinase: H744_1c1292.
alpha-D-Ribose 1-phosphate <=> D-Ribose 5-phosphate (R01057, EC 5.4.2.2, 5.4.2.7). Catalysed by phosphoglucomutase: H744_2c1247; phosphopentomutase: H744_2c1191, H744_2c3160.
2-Deoxy-D-ribose 1-phosphate <=> 2-Deoxy-D-ribose 5-phosphate (R02749, EC 5.4.2.7). Catalysed by phosphopentomutase: H744_2c1191, H744_2c3160.
2-Deoxy-D-ribose 5-phosphate <=> D-Glyceraldehyde 3-phosphate. 2-Deoxy-D-ribose 5-phosphate <=> D-Glyceraldehyde 3-phosphate + Acetaldehyde (R01066, EC 4.1.2.4). Catalysed by deoxyribose-phosphate aldolase: H744_2c3162.
Deoxyribose <=> 2-Deoxy-D-ribose 5-phosphate. 2-Deoxy-D-ribose 5-phosphate + ADP <=> Deoxyribose + ATP (R02750, EC 2.7.1.15). Catalysed by ribokinase: H744_1c1292.
D-Ribose 1,5-bisphosphate => 5-Phospho-alpha-D-ribose 1-diphosphate. D-Ribose 1,5-bisphosphate + ATP <=> 5-Phospho-alpha-D-ribose 1-diphosphate + ADP (R06836, EC 2.7.4.23). Catalysed by ribose 1,5-bisphosphokinase: H744_1c0668.

Other genes on the map
H744_1c0089: transaldolase
H744_2c0794: ribose-5-phosphate isomerase

The pathway described above: Pentose phosphate pathway - Photobacterium gaetbulicola
KEGG pathway pgb00030
Class: Metabolism > Carbohydrate metabolism

Modules complete in this genome
Glucuronate degradation, glucuronate => pyruvate + glyceraldehyde-3P (M00061)
PRPP biosynthesis, ribose-5P => PRPP (M00005)
Pentose phosphate pathway, oxidative phase, glucose-6P => ribulose-5P (M00006)
Pentose phosphate pathway, non-oxidative phase, fructose-6P => ribose-5P (M00007)
Entner-Doudoroff pathway, glucose-6P => glyceraldehyde-3P + pyruvate (M00008)
